Organism: Vanilla planifolia
Source: MapMan bin assignment (PLAZA 5.0)

Genes assigned to this bin (16):
HPP92_021893, HPP92_018079, HPP92_015439, HPP92_007548, HPP92_010783, HPP92_017133, HPP92_019196, HPP92_018050, HPP92_000250, HPP92_018061, HPP92_004680, HPP92_028105, HPP92_019243, HPP92_015377, HPP92_025766, HPP92_014308

MapMan bin: Cell cycle organisation > cell cycle control > cyclin-dependent regulation > cyclin-dependent protein kinase inhibitor activities > inhibitor (SIM)
Identifier: 13.1.1.3.2
Parent bin: Cell cycle organisation > cell cycle control > cyclin-dependent regulation > cyclin-dependent protein kinase inhibitor activities
